Protoporphyrin-IX biosynthesis in Machaerirhynchus nigripectus

Class: Porphyrin-containing compound metabolism. Proteins placed by automatic annotation (unreviewed entries).

Sub-pathway: 5-aminolevulinate from glycine
Step 1 of 1: 5-aminolevulinate synthase (EC 2.3.1.37). Genes: Alas1 (MACNIG_R10581, A0A7K6J4G8)
  succinyl-CoA + glycine + H(+) = 5-aminolevulinate + CO2 + CoA [RHEA:12921]

Sub-pathway: coproporphyrinogen-III from 5-aminolevulinate
Step 1 of 4: porphobilinogen synthase (EC 4.2.1.24). Genes: Alad (MACNIG_R12743, A0A7K6ITD2)
  2 5-aminolevulinate = porphobilinogen + 2 H2O + H(+) [RHEA:24064]
Step 2 of 4: hydroxymethylbilane synthase (EC 2.5.1.61). Genes: Hmbs (MACNIG_R13243, A0A7K6J294)
  4 porphobilinogen + H2O = hydroxymethylbilane + 4 NH4(+) [RHEA:13185]
Step 3 of 4: uroporphyrinogen-III synthase (EC 4.2.1.75). Genes: Uros (MACNIG_R13836, A0A7K6JEF4)
  hydroxymethylbilane = uroporphyrinogen III + H2O [RHEA:18965]
Step 4 of 4: uroporphyrinogen decarboxylase (EC 4.1.1.37). Genes: Urod (MACNIG_R09196, A0A7K6J3V0)
  uroporphyrinogen III + 4 H(+) = coproporphyrinogen III + 4 CO2 [RHEA:19865]
  uroporphyrinogen I + 4 H(+) = coproporphyrinogen I + 4 CO2 [RHEA:31239]

Sub-pathway: protoporphyrinogen-IX from coproporphyrinogen-III (O2 route)
Step 1 of 1: coproporphyrinogen oxidase (EC 1.3.3.3). Genes: Cpox (MACNIG_R11769, A0A7K6JBB3)
  coproporphyrinogen III + O2 + 2 H(+) = protoporphyrinogen IX + 2 CO2 + 2 H2O [RHEA:18257]
